# Alanine, aspartate and glutamate metabolism - Cedecea lapagei
KEGG pathway clap00250
Organism: Cedecea lapagei (Prokaryotes > Bacteria > Enterobacteria > Cedecea)
Projected from a reference pathway through KEGG orthologs, so not all of it need apply to this organism.
Class: Metabolism > Amino acid metabolism

## GABA (gamma-Aminobutyrate) shunt (module M00027, partly present)
(1) L-Glutamate => 4-Aminobutanoate. Reaction R00261. No gene is listed for this step.
(2) 4-Aminobutanoate <=> Succinate semialdehyde. 4-Aminobutanoate + 2-Oxoglutarate <=> Succinate semialdehyde + L-Glutamate (R01648, EC 2.6.1.19). Catalysed by 4-aminobutyrate aminotransferase: puuE (NCTC11466_00109).
(3) Succinate semialdehyde => Succinate. Succinate semialdehyde + NAD+ + H2O <=> Succinate + NADH + H+ (R00713, EC 1.2.1.16, 1.2.1.24). Catalysed by succinate-semialdehyde dehydrogenase / glutarate-semialdehyde dehydrogenase: gabD (NCTC11466_00305); succinate-semialdehyde dehydrogenase: sad (NCTC11466_02308). Alternatively: Succinate semialdehyde + NADP+ + H2O <=> Succinate + NADPH + H+ (R00714, EC 1.2.1.16, 1.2.1.79). Catalysed by succinate-semialdehyde dehydrogenase / glutarate-semialdehyde dehydrogenase: gabD; succinate-semialdehyde dehydrogenase: sad.

## Further reactions
* L-Glutamate <=> Ammonia + 2-Oxoglutarate. L-Glutamate + NADP+ + H2O <=> 2-Oxoglutarate + Ammonia + NADPH + H+ (R00248, EC 1.4.1.13, 1.4.1.4). Catalysed by glutamate dehydrogenase (NADP+): gdhA (NCTC11466_03405); glutamate synthase (NADPH) large chain: gltB (NCTC11466_00320); glutamate synthase (NADPH) small chain: gltD_1 (NCTC11466_00319).
* L-Glutamine + 2-Oxoglutarate => L-Glutamate. 2 L-Glutamate + NADP+ <=> L-Glutamine + 2-Oxoglutarate + NADPH + H+ (R00114, EC 1.4.1.13). Catalysed by glutamate synthase (NADPH) large chain: gltB; glutamate synthase (NADPH) small chain: gltD_1.
* L-Glutamate => L-Glutamine. ATP + L-Glutamate + Ammonia <=> ADP + Orthophosphate + L-Glutamine (R00253, EC 6.3.1.2). Catalysed by glutamine synthetase: glnA (NCTC11466_04593).
* L-Glutamine => Ammonia + L-Glutamate. L-Glutamine + H2O <=> L-Glutamate + Ammonia (R00256, EC 3.5.1.2, 6.3.5.5). Catalysed by glutaminase: glsA (NCTC11466_02306); carbamoyl-phosphate synthase large subunit: carB (NCTC11466_03875); carbamoyl-phosphate synthase small subunit: carA (NCTC11466_03876).
* L-Glutamine => Carbamoyl phosphate. 2 ATP + L-Glutamine + HCO3- + H2O <=> 2 ADP + Orthophosphate + L-Glutamate + Carbamoyl phosphate (R00575, EC 6.3.5.5). Catalysed by carbamoyl-phosphate synthase large subunit: carB; carbamoyl-phosphate synthase small subunit: carA.
* 2-Oxoglutaramate => 2-Oxoglutarate. 2-Oxoglutaramate + H2O <=> 2-Oxoglutarate + Ammonia (R00269, EC 3.5.1.3). Catalysed by omega-amidase: ramA_3 (NCTC11466_03687).
* L-Glutamine => D-Glucosamine 6-phosphate. L-Glutamine + D-Fructose 6-phosphate <=> L-Glutamate + D-Glucosamine 6-phosphate (R00768, EC 2.6.1.16). Catalysed by glutamine---fructose-6-phosphate transaminase (isomerizing): glmS_2 (NCTC11466_04639).
* L-Glutamine => 5-Phosphoribosylamine. 5-Phosphoribosylamine + Diphosphate + L-Glutamate <=> L-Glutamine + 5-Phospho-alpha-D-ribose 1-diphosphate + H2O (R01072, EC 2.4.2.14). Catalysed by amidophosphoribosyltransferase: purF (NCTC11466_01273).
* (S)-1-Pyrroline-5-carboxylate <=> L-Glutamate. (S)-1-Pyrroline-5-carboxylate + NAD+ + 2 H2O <=> L-Glutamate + NADH + H+ (R00707, EC 1.2.1.88). Catalysed by RHH-type transcriptional regulator, proline utilization regulon repressor / proline dehydrogenase / delta 1-pyrroline-5-carboxylate dehydrogenase: putA (NCTC11466_02897).
* (S)-1-Pyrroline-5-carboxylate <=> L-Glutamate. (S)-1-Pyrroline-5-carboxylate + NADP+ + 2 H2O <=> L-Glutamate + NADPH + H+ (R00708, EC 1.2.1.88). Catalysed by RHH-type transcriptional regulator, proline utilization regulon repressor / proline dehydrogenase / delta 1-pyrroline-5-carboxylate dehydrogenase: putA.
* L-Alanine <=> Pyruvate. L-Alanine + 2-Oxoglutarate <=> Pyruvate + L-Glutamate (R00258, EC 2.6.1.2). Catalysed by alanine-synthesizing transaminase: NCTC11466_01303.
* 2-Oxosuccinamate => Oxaloacetate. 2-Oxosuccinamate + H2O <=> Oxaloacetate + Ammonia (R00348, EC 3.5.1.3). Catalysed by omega-amidase: ramA_3.
* L-Aspartate <=> Oxaloacetate. L-Aspartate + 2-Oxoglutarate <=> Oxaloacetate + L-Glutamate (R00355, EC 2.6.1.1). Catalysed by aspartate aminotransferase: NCTC11466_00567; aspartate aminotransferase: aspC_1 (NCTC11466_03012).
* L-Aspartate => Oxaloacetate. L-Aspartate + H2O + Oxygen <=> Oxaloacetate + Ammonia + Hydrogen peroxide (R00357, EC 1.4.3.16). Catalysed by L-aspartate oxidase: nadB (NCTC11466_00901).
* L-Aspartate => L-Asparagine. ATP + L-Aspartate + Ammonia <=> AMP + Diphosphate + L-Asparagine (R00483, EC 6.3.1.1). Catalysed by aspartate--ammonia ligase: asnA (NCTC11466_04624).
* L-Asparagine => L-Aspartate. L-Asparagine + H2O <=> L-Aspartate + Ammonia (R00485, EC 3.5.1.1). Catalysed by L-asparaginase: ansA (NCTC11466_02684); L-asparaginase / beta-aspartyl-peptidase: iaaA (NCTC11466_01428).
* L-Aspartate => Fumarate. L-Aspartate <=> Fumarate + Ammonia (R00490, EC 4.3.1.1). Catalysed by aspartate ammonia-lyase: aspA (NCTC11466_04172).
* L-Aspartate <=> L-Asparagine. ATP + L-Aspartate + L-Glutamine + H2O <=> AMP + Diphosphate + L-Asparagine + L-Glutamate (R00578, EC 6.3.5.4). Catalysed by asparagine synthase (glutamine-hydrolysing): asnB (NCTC11466_03282).
* L-Aspartate => N6-(1,2-Dicarboxyethyl)-AMP. GTP + IMP + L-Aspartate <=> GDP + Orthophosphate + N6-(1,2-Dicarboxyethyl)-AMP (R01135, EC 6.3.4.4). Catalysed by adenylosuccinate synthase: purA (NCTC11466_04088).
* N6-(1,2-Dicarboxyethyl)-AMP => Fumarate. N6-(1,2-Dicarboxyethyl)-AMP <=> Fumarate + AMP (R01083, EC 4.3.2.2). Catalysed by adenylosuccinate lyase: purB (NCTC11466_02753).
* L-Aspartate => N-Carbamoyl-L-aspartate. Carbamoyl phosphate + L-Aspartate <=> Orthophosphate + N-Carbamoyl-L-aspartate (R01397, EC 2.1.3.2). Catalysed by aspartate carbamoyltransferase catalytic subunit: pyrB (NCTC11466_00399); aspartate carbamoyltransferase regulatory subunit: pyrI (NCTC11466_00398).
* L-Aspartate => N-(L-Arginino)succinate. ATP + L-Citrulline + L-Aspartate <=> AMP + Diphosphate + N-(L-Arginino)succinate (R01954, EC 6.3.4.5). Catalysed by argininosuccinate synthase: argG (NCTC11466_04477).
* N-(L-Arginino)succinate => Fumarate. N-(L-Arginino)succinate <=> Fumarate + L-Arginine (R01086, EC 4.3.2.1). Catalysed by argininosuccinate lyase: argH (NCTC11466_04476).
